# RNA processing > RNA modification > tRNA methylation > TRM9-TRM112 tRNA uridine-methyltransferase complex > component TRM112

Organism: Secale cereale
Source: MapMan bin assignment (PLAZA 5.0)

Genes assigned to this bin (1):
- GWHGASIY007284

Identifier: 16.5.7.4.2
Parent bin: RNA processing > RNA modification > tRNA methylation > TRM9-TRM112 tRNA uridine-methyltransferase complex
